Glycerophospholipid metabolism - Acidovorax temperans
KEGG pathway atem00564
Organism: Acidovorax temperans (Prokaryotes > Bacteria > Betaproteobacteria > Acidovorax)
Genes are placed on KEGG's reference pathway by orthology. The organism may not use every step.
Class: Metabolism > Lipid metabolism

## Phosphatidylethanolamine (PE) biosynthesis, PA => PS => PE (module M00093, complete in this genome)
(1) Phosphatidate => CDP-diacylglycerol. CTP + Phosphatidate <=> Diphosphate + CDP-diacylglycerol (R01799, EC 2.7.7.41). Catalysed by phosphatidate cytidylyltransferase: PQV96_04065, PQV96_05530.
(2) CDP-diacylglycerol => Phosphatidylserine. CDP-diacylglycerol + L-Serine <=> CMP + Phosphatidylserine (R01800, EC 2.7.8.8). Catalysed by CDP-diacylglycerol---serine O-phosphatidyltransferase: pssA (PQV96_10240), pssA (PQV96_20520).
(3) Phosphatidylserine => Phosphatidylethanolamine. Phosphatidylserine <=> Phosphatidylethanolamine + CO2 (R02055, EC 4.1.1.65). Catalysed by phosphatidylserine decarboxylase: asd (PQV96_11960).

## Further reactions
- 1,2-Diacyl-sn-glycerol => Phosphatidate. ATP + 1,2-Diacyl-sn-glycerol <=> ADP + Phosphatidate (R02240, EC 2.7.1.107). Catalysed by diacylglycerol kinase (ATP): PQV96_10280.
- sn-Glycero-3-phosphocholine => sn-Glycerol 3-phosphate + Choline. sn-Glycero-3-phosphocholine + H2O <=> Choline + sn-Glycerol 3-phosphate (R01030, EC 3.1.4.46). Catalysed by glycerophosphoryl diester phosphodiesterase: PQV96_04670, ugpQ (PQV96_16375), PQV96_20930.
- sn-Glycerol 3-phosphate <=> Glycerone phosphate. sn-Glycerol 3-phosphate + NAD+ <=> Glycerone phosphate + NADH + H+ (R00842, EC 1.1.1.94). Catalysed by glycerol-3-phosphate dehydrogenase (NAD(P)+): PQV96_15380.
- 1-Acyl-sn-glycerol 3-phosphate => Phosphatidate. Phosphatidate + CoA <=> 1-Acyl-sn-glycerol 3-phosphate + Acyl-CoA (R02241, EC 2.3.1.51). Catalysed by 1-acyl-sn-glycerol-3-phosphate acyltransferase: PQV96_16195, PQV96_17740.
- sn-Glycerol 3-phosphate <=> Glycerone phosphate. sn-Glycerol 3-phosphate + NADP+ <=> Glycerone phosphate + NADPH + H+ (R00844, EC 1.1.1.94). Catalysed by glycerol-3-phosphate dehydrogenase (NAD(P)+): PQV96_15380.
- sn-Glycerol 3-phosphate <=> Glycerone phosphate. sn-Glycerol 3-phosphate + FAD <=> Glycerone phosphate + FADH2 (R00848, EC 1.1.5.3). Catalysed by glycerol-3-phosphate dehydrogenase: PQV96_01830.
- sn-Glycerol 3-phosphate => 1-Acyl-sn-glycerol 3-phosphate. Acyl phosphate + sn-Glycerol 3-phosphate <=> 1-Acyl-sn-glycerol 3-phosphate + Orthophosphate (R12241, EC 2.3.1.275). Catalysed by acyl phosphate:glycerol-3-phosphate acyltransferase: plsY (PQV96_07630).
- sn-Glycero-3-phosphoethanolamine => Ethanolamine + sn-Glycerol 3-phosphate. sn-Glycero-3-phosphoethanolamine + H2O <=> Ethanolamine + sn-Glycerol 3-phosphate (R01470, EC 3.1.4.46). Catalysed by glycerophosphoryl diester phosphodiesterase: PQV96_04670, ugpQ, PQV96_20930.
- CDP-diacylglycerol => Phosphatidylglycerophosphate. CDP-diacylglycerol + sn-Glycerol 3-phosphate <=> CMP + Phosphatidylglycerophosphate (R01801, EC 2.7.8.5). Catalysed by CDP-diacylglycerol---glycerol-3-phosphate 3-phosphatidyltransferase: pgsA (PQV96_05905).
- Phosphatidylglycerol => Cardiolipin. 2 Phosphatidylglycerol <=> Cardiolipin + Glycerol (R07390, EC 2.7.8.-). Catalysed by cardiolipin synthase A/B: cls (PQV96_11735), clsB (PQV96_15160), clsB (PQV96_17375).
- Phosphatidylglycerol => Cardiolipin. Phosphatidylglycerol + Phosphatidylethanolamine <=> Cardiolipin + Ethanolamine (R11062, EC 2.7.8.-). Catalysed by cardiolipin synthase C: family.

## Other genes on the map
- PQV96_02750: phospholipase
- PQV96_01600: phosphatidylglycerophosphatase
- PQV96_04445: phospholipase

## Modules complete in this genome
- Phosphatidylethanolamine (PE) biosynthesis, PA => PS => PE (M00093)
